1-deoxy-D-xylulose 5-phosphate biosynthesis in Neisseria flavescens NRL30031/H210

Class: Metabolic intermediate biosynthesis. Proteins placed by automatic annotation (unreviewed entries).

Sub-pathway: 1-deoxy-D-xylulose 5-phosphate from D-glyceraldehyde 3-phosphate and pyruvate
Step 1 of 1: 1-deoxy-D-xylulose-5-phosphate synthase (EC 2.2.1.7). Genes: dxs (NEIFLAOT_02299, C0EQQ4)
  D-glyceraldehyde 3-phosphate + pyruvate + H(+) = 1-deoxy-D-xylulose 5-phosphate + CO2 [RHEA:12605]
